# Flagellar assembly - Campylobacter devanensis
KEGG pathway cdev02040
Organism: Campylobacter devanensis (Prokaryotes > Bacteria > Campylobacterota > Campylobacter)
The steps and any description are KEGG's general ones. This genome's genes are matched to them by orthology.
Class: Cellular Processes > Cell motility

Genes:
flgA (CIGN_0944): flagellar basal body P-ring formation protein FlgA [K02386]
flgB (CIGN_0957): flagellar basal-body rod protein FlgB [K02387]
flgC (CIGN_0958): flagellar basal-body rod protein FlgC [K02388]
flgD (CIGN_0223): flagellar basal-body rod modification protein FlgD [K02389]
flgE2 (CIGN_0185): flagellar hook protein FlgE [K02390]
flgE (CIGN_0224): flagellar hook protein FlgE [K02390]
flgG2 (CIGN_0558): flagellar basal-body rod protein FlgF [K02391]
flgG (CIGN_0559): flagellar basal-body rod protein FlgG [K02392]
flgH (CIGN_0468): flagellar L-ring protein FlgH [K02393]
flgI (CIGN_1135): flagellar P-ring protein FlgI [K02394]
CIGN_1134: peptidoglycan hydrolase FlgJ [K02395]
flgK (CIGN_1131): flagellar hook-associated protein 1 [K02396]
flgL (CIGN_0636): flagellar hook-associated protein 3 FlgL [K02397]
flhA (CIGN_0749): flagellar biosynthesis protein FlhA [K02400]
flhB (CIGN_0414): flagellar biosynthesis protein FlhB [K02401]
fliA (CIGN_0348): RNA polymerase sigma factor FliA [K02405]
fla1 (CIGN_0338): flagellin [K02406]
fla2 (CIGN_0370): flagellin [K02406]
fla3 (CIGN_0464): flagellin [K02406]
fla4 (CIGN_0628): flagellin [K02406]
flaC (CIGN_1008): flagellin [K02406]
fla5 (CIGN_1030): flagellin [K02406]
fla6 (CIGN_1032): flagellin [K02406]
fla7 (CIGN_1221): flagellin [K02406]
fla8 (CIGN_1501): flagellin [K02406]
fla9 (CIGN_1533): flagellin [K02406]
fla10 (CIGN_1587): flagellin [K02406]
fliD (CIGN_0623): flagellar hook-associated protein 2 [K02407]
fliE (CIGN_0959): flagellar hook-basal body complex protein FliE [K02408]
fliF (CIGN_1252): flagellar M-ring protein FliF [K02409]
fliG (CIGN_1253): flagellar motor switch protein FliG [K02410]
fliH (CIGN_1254): flagellar assembly protein FliH [K02411]
fliI (CIGN_0061): flagellum-specific ATP synthase [K02412; EC 7.4.2.8]
fliK (CIGN_0222): flagellar hook-length control protein FliK [K02414]
fliL (CIGN_0836): flagellar protein FliL [K02415]
fliM (CIGN_0349): flagellar motor switch protein FliM [K02416]
fliY (CIGN_0350): flagellar motor switch protein FliN [K02417]
fliN (CIGN_0419): flagellar motor switch protein FliN [K02417]
fliP (CIGN_0864): flagellar biosynthesis protein FliP [K02419]
fliQ (CIGN_1504): flagellar biosynthesis protein FliQ [K02420]
fliR (CIGN_1473): flagellar biosynthesis protein FliR [K02421]
fliS (CIGN_0622): flagellar secretion chaperone FliS [K02422]
CIGN_0736: L-cystine transport system substrate-binding protein [K02424]
motA (CIGN_0306): chemotaxis protein MotA [K02556]
motB (CIGN_0307): chemotaxis protein MotB [K02557]
rpoD (CIGN_1144): RNA polymerase primary sigma factor [K03086]
rpoN (CIGN_0782): RNA polymerase sigma-54 factor [K03092]
flgP (CIGN_1414): outer membrane protein FlgP [K09860]
flgQ (CIGN_1415): flagellar motility protein FlgQ [K24346]
